Pathway: Pinene, camphor and geraniol degradation - Escherichia albertii
KEGG pathway eal00907
Organism: Escherichia albertii (Prokaryotes > Bacteria > Enterobacteria > Escherichia)
Genes are placed on KEGG's reference pathway by orthology. The organism may not use every step.
Only part of this genome's gene assignments is listed here.
Class: Metabolism > Metabolism of terpenoids and polyketides

Reactions:
Geraniol => Geranial. Geraniol + NADP+ <=> Geranial + NADPH + H+ (R03581, EC 1.1.1.183). Catalysed by alcohol/geraniol dehydrogenase (NADP+): EAKF1_ch1562.
7-Methyl-3-oxo-6-octenoyl-CoA => 5-Methylhex-4-enoyl-CoA. 7-Methyl-3-oxo-6-octenoyl-CoA + CoA <=> 5-Methylhex-4-enoyl-CoA + Acetyl-CoA (R08091, EC 2.3.1.16). Catalysed by acetyl-CoA acyltransferase: fadA (EAKF1_ch2099), fadI (EAKF1_ch3630).
(2E)-5-Methylhexa-2,4-dienoyl-CoA => 3-Hydroxy-5-methylhex-4-enoyl-CoA. (2E)-5-Methylhexa-2,4-dienoyl-CoA + H2O <=> 3-Hydroxy-5-methylhex-4-enoyl-CoA (R08093, EC 4.2.1.17). Catalysed by 3-hydroxyacyl-CoA dehydrogenase / enoyl-CoA hydratase / 3-hydroxybutyryl-CoA epimerase: fadJ (EAKF1_ch3631); 3-hydroxyacyl-CoA dehydrogenase / enoyl-CoA hydratase / 3-hydroxybutyryl-CoA epimerase / enoyl-CoA isomerase: fadB (EAKF1_ch2098).
3-Hydroxy-5-methylhex-4-enoyl-CoA => 5-Methyl-3-oxo-4-hexenoyl-CoA. 3-Hydroxy-5-methylhex-4-enoyl-CoA + NAD+ <=> 5-Methyl-3-oxo-4-hexenoyl-CoA + NADH + H+ (R08094, EC 1.1.1.35). Catalysed by 3-hydroxyacyl-CoA dehydrogenase / enoyl-CoA hydratase / 3-hydroxybutyryl-CoA epimerase: fadJ; 3-hydroxyacyl-CoA dehydrogenase / enoyl-CoA hydratase / 3-hydroxybutyryl-CoA epimerase / enoyl-CoA isomerase: fadB.
5-Methyl-3-oxo-4-hexenoyl-CoA => 3-Methylcrotonyl-CoA. 5-Methyl-3-oxo-4-hexenoyl-CoA + CoA <=> 3-Methylcrotonyl-CoA + Acetyl-CoA (R08095, EC 2.3.1.16). Catalysed by acetyl-CoA acyltransferase: fadA, fadI.
cis-2-Methyl-5-isopropylhexa-2,5-dienoyl-CoA => 3-Hydroxy-2,6-dimethyl-5-methylene-heptanoyl-CoA. cis-2-Methyl-5-isopropylhexa-2,5-dienoyl-CoA + H2O <=> 3-Hydroxy-2,6-dimethyl-5-methylene-heptanoyl-CoA (R06411, EC 4.2.1.17). Catalysed by 3-hydroxyacyl-CoA dehydrogenase / enoyl-CoA hydratase / 3-hydroxybutyryl-CoA epimerase: fadJ; 3-hydroxyacyl-CoA dehydrogenase / enoyl-CoA hydratase / 3-hydroxybutyryl-CoA epimerase / enoyl-CoA isomerase: fadB.
trans-2-Methyl-5-isopropylhexa-2,5-dienoyl-CoA => 3-Hydroxy-2,6-dimethyl-5-methylene-heptanoyl-CoA. trans-2-Methyl-5-isopropylhexa-2,5-dienoyl-CoA + H2O <=> 3-Hydroxy-2,6-dimethyl-5-methylene-heptanoyl-CoA (R06412, EC 4.2.1.17). Catalysed by 3-hydroxyacyl-CoA dehydrogenase / enoyl-CoA hydratase / 3-hydroxybutyryl-CoA epimerase: fadJ; 3-hydroxyacyl-CoA dehydrogenase / enoyl-CoA hydratase / 3-hydroxybutyryl-CoA epimerase / enoyl-CoA isomerase: fadB.
Nerol => cis-Citral. Nerol + NADP+ <=> cis-Citral + NADPH + H+ (R08083, EC 1.1.1.183). Catalysed by alcohol/geraniol dehydrogenase (NADP+): EAKF1_ch1562.
